One subsystem of KBase model GCF_001269425.1, a genome-scale metabolic model of Candidatus Palibaumannia cicadellinicola: 3 reactions.
The model file names no subsystems; reactions are grouped by the subsystem or pathway that their identifiers have in BiGG, VMH, KEGG or MetaCyc, so a group may be only a fragment of its pathway.

1. (R)-2,3-Dihydroxy-3-methylpentanoate hydro-lyase, EC 4.2.1.9
   2,3-Dihydroxy-3-methylvalerate → H2O + 3MOP  (cytosol)
   KEGG R05070

2. L-Isoleucine:NAD+ oxidoreductase(deaminating), EC 1.4.1.9
   NADH + NH3 + H+ + 3MOP → H2O + NAD + L-Isoleucine  (cytosol)
   KEGG R02196

3. acetyl-CoA:3-methyl-2-oxobutanoate C-acetyltransferase (thioester-hydrolysing, carboxymethyl-forming), EC 2.3.3.13, 4.1.3.12
   H2O + Acetyl-CoA + 3-Methyl-2-oxobutanoate → CoA + H+ + 2-Isopropylmalate  (cytosol)
   KEGG R01213

Subsystem: Valine, leucine and isoleucine biosynthesis